A KEGG organism pathway
Organism: Cotesia glomerata (Eukaryotes > Animals > Insects > Hymenoptera)
Projected from a reference pathway through KEGG orthologs, so not all of it need apply to this organism.
Only part of this genome's gene assignments is listed here.

Interactions and regulation (reference wiring, genes placed by orthology)
* babo activates Smox.
* ADP activates Lkb1.
* Lkb1 activates AMPKalpha/alc and foxo by phosphorylation.
* AMPKalpha/alc activates foxo by phosphorylation.
* AMP activates Lkb1.
* Med activates Smox.
* bsk activates foxo by phosphorylation.
* nmo inhibits foxo by phosphorylation.
* InR-2 activates chico.
* chico activates Pi3K92E/Pi3K21B.
* Pi3K92E/Pi3K21B activates Phosphatidylinositol-3,4,5-trisphosphate.
* Phosphatidylinositol-3,4,5-trisphosphate activates Pdk1.
* Pdk1 activates IKKbeta and 123269612 [AKT] by phosphorylation.
* 123269612 [AKT] activates IKKbeta by phosphorylation.
* 123269612 [AKT] inhibits foxo by phosphorylation.
* IKKbeta inhibits foxo by phosphorylation.
* IKKbeta inhibits Pten.
* Pten inhibits Phosphatidylinositol-3,4,5-trisphosphate by dephosphorylation.
* homer indirectly activates Pi3K92E/Pi3K21B.
* 123266273 [CSNK1E] activates foxo by phosphorylation.
* 123262958 [P38] activates foxo by phosphorylation.
* 123263844 [CDK2] inhibits foxo by phosphorylation.
* Art1 activates foxo by methylation.
* Usp7 inhibits foxo.
* foxo induces expression of CycB3/123260221 [CCNB2], CycD, CycG, 123261979 [CDKN1B], polo/SAK/123268492 [PLK2], BNIP3, Atg12, Atg8a, 123268137 [katE], Sod2, tefu, 123266696 [pckA] and 123263696 [FBXO25_32].
* Egfr activates drk.
* drk activates Sos.
* Sos activates Ras85D.
* Ras85D activates Raf.
* Raf activates Dsor1 by phosphorylation.
* Dsor1 activates rl by phosphorylation.
* rl inhibits foxo by phosphorylation.

Genes
* Pi3K92E (123259761): phosphatidylinositol-4,5-bisphosphate 3-kinase catalytic subunit alpha/beta/delta [K00922; EC 2.7.1.153]
* Pten (123273223): phosphatidylinositol-3,4,5-trisphosphate 3-phosphatase and dual-specificity protein phosphatase PTEN [K01110; EC 3.1.3.16, 3.1.3.48, 3.1.3.67]
* 123266696: phosphoenolpyruvate carboxykinase [GTP]-like [K01596; EC 4.1.1.32]
* 123263844: cyclin-dependent kinase 2 [K02206; EC 2.7.11.22]
* Pi3K21B (123259870): phosphoinositide-3-kinase regulatory subunit alpha/beta/delta [K02649]
* Sos (123261563): son of sevenless [K03099]
* 123268137: catalase [K03781; EC 1.11.1.6]
* Skp2 (123261268): F-box and leucine-rich repeat protein 1 (S-phase kinase-associated protein 2) [K03875]
* Egfr (123259894): epidermal growth factor receptor [K04361; EC 2.7.10.1]
* drk (123268314): growth factor receptor-bound protein 2 [K04364]
* Raf (123271344): B-Raf proto-oncogene serine/threonine-protein kinase [K04365; EC 2.7.11.1]
* Dsor1 (123259268): dual specificity mitogen-activated protein kinase kinase dSOR1 [K04368; EC 2.7.12.2]
* rl (123265643): mitogen-activated protein kinase 1 [K04371; EC 2.7.11.24]
* bsk (123272985): mitogen-activated protein kinase 8/9/10 (c-Jun N-terminal kinase) [K04440; EC 2.7.11.24]
* 123262958: mitogen-activated protein kinase p38b-like isoform X1 [K04441; EC 2.7.11.24]
* 123269612: LOW QUALITY PROTEIN: RAC-gamma serine/threonine-protein kinase-like [K04456; EC 2.7.11.1]
* nmo (123265636): nemo like kinase [K04468; EC 2.7.11.24]
* 123260998: E1A/CREB-binding protein [K04498; EC 2.3.1.48]
* Med (123263514): mothers against decapentaplegic homolog 4 [K04501]
* InR-2 (123269802): insulin receptor [K04527; EC 2.7.10.1]
* Sod2 (123268446): superoxide dismutase, Fe-Mn family [K04564; EC 1.15.1.1]
* babo (123259786): TGF-beta receptor type-1 [K04674; EC 2.7.11.30]
* tefu (123264779): serine-protein kinase ATM [K04728; EC 2.7.11.1]
* Pdk1 (123273679): 3-phosphoinositide dependent protein kinase-1 [K06276; EC 2.7.11.1]
* 123261979: cyclin-dependent kinase inhibitor 1B [K06624]
* polo (123267648): polo-like kinase 1 [K06631; EC 2.7.11.21]
* AMPKalpha (123259538): 5'-AMP-activated protein kinase, catalytic alpha subunit [K07198; EC 2.7.11.31]
* alc (123273314): 5'-AMP-activated protein kinase, regulatory beta subunit [K07199]
* IKKbeta (123265625): inhibitor of nuclear factor kappa-B kinase subunit beta [K07209; EC 2.7.11.10]
* Lkb1 (123260893): serine/threonine-protein kinase 11 [K07298; EC 2.7.11.1]
* Ras85D (123268736): GTPase KRas [K07827]
* Atg12 (123268791): ubiquitin-like protein ATG12 [K08336]
* Atg8a (123268711): GABA(A) receptor-associated protein [K08341]
* 123268492: polo-like kinase 2 [K08861; EC 2.7.11.21]
* SAK (123261930): polo-like kinase 4 [K08863; EC 2.7.11.21]
* 123266273: casein kinase 1, epsilon [K08960; EC 2.7.11.1]
* 123274314: forkhead box protein G [K09385]
* foxo (123263526): forkhead box protein O3 [K09408]
* CycG (123273710): cyclin G2 [K10146]
* CycD (123272290): G1/S-specific cyclin-D2 [K10151]
* 123263696: F-box protein 25/32 [K10305]
* Sirt1 (123274858): NAD-dependent protein deacetylase sirtuin-1 [K11411; EC 2.3.1.286]
* Art1 (123275171): type I protein arginine methyltransferase [K11434; EC 2.1.1.319]
* Usp7 (123258602): ubiquitin carboxyl-terminal hydrolase 7 [K11838; EC 3.4.19.12]
* homer (123268603): homer [K15010]
* BNIP3 (123272002): BCL2/adenovirus E1B 19 kDa protein-interacting protein 3 [K15464]
* chico (123268301): insulin receptor substrate 1 [K16172]
* 123260221: G2/mitotic-specific cyclin-B2 [K21770]
* CycB3 (123271857): G2/mitotic-specific cyclin-B3 [K21771]
* Smox (123273047): mothers against decapentaplegic homolog 3 [K23605]

Name of this pathway: FoxO signaling pathway - Cotesia glomerata
KEGG pathway cglo04068
Class: Environmental Information Processing > Signal transduction
